Riboflavin/FAD biosynthesis in Citrifermentans bremense R4

Genome GCF_014218275.1 (Thermodesulfobacteriota); 8 of 12 orthologous groups present.

- ribA, GTP cyclohydrolase II (COG0807; EC 3.5.4.25): GEOBRER4_RS05995 (WP_185244641.1, 400 aa), GEOBRER4_RS14980 (WP_185242987.1, 400 aa)
  GTP + 4 H2O = 2,5-diamino-6-hydroxy-4-(5-phosphoribosylamino)-pyrimidine + formate + 2 phosphate + 3 H(+)
- ArfB, 2-amino-5-formylamino-6-ribosylaminopyrimidin-4-one 5'-monophosphate deformylase (COG1402; EC 3.5.1.102): GEOBRER4_RS09955 (WP_085812743.1, 239 aa)
  2-amino-5-formylamino-6-(5-phospho-D-ribosylamino)pyrimidin-4(3H)-one + H2O = 2,5-diamino-6-(1-D-ribosylamino)pyrimidin-4(3H)-one 5'-phosphate + formate + H(+)
- RibD1, Diaminohydroxyphosphoribosylaminopyrimidine deaminase (COG0117; EC 3.5.4.26): GEOBRER4_RS05985 (WP_185244639.1, 369 aa)
  2,5-diamino-6-hydroxy-4-(5-phosphoribosylamino)-pyrimidine + H2O + H(+) = 5-amino-6-(5-phospho-D-ribosylamino)uracil + NH4(+)
- RibD2, 5-amino-6-(5-phosphoribosylamino)uracil reductase (COG1985; EC 1.1.1.193): GEOBRER4_RS05985 (WP_185244639.1, 369 aa)
  5-amino-6-(5-phospho-D-ribitylamino)uracil + NADP(+) = 5-amino-6-(5-phospho-D-ribosylamino)uracil + NADPH + H(+)
- RibB, 3,4-dihydroxy-2-butanone 4-phosphate synthase (COG0108; EC 4.1.99.12): GEOBRER4_RS05995 (WP_185244641.1, 400 aa), GEOBRER4_RS14980 (WP_185242987.1, 400 aa)
  D-ribulose 5-phosphate = (2S)-2-hydroxy-3-oxobutyl phosphate + formate + H(+)
- RibE, 6,7-dimethyl-8-ribityllumazine synthase (COG0054; EC 2.5.1.78): GEOBRER4_RS06000 (WP_085813374.1, 155 aa)
  (2S)-2-hydroxy-3-oxobutyl phosphate + 5-amino-6-(D-ribitylamino)uracil = 6,7-dimethyl-8-(1-D-ribityl)lumazine + phosphate + 2 H2O + H(+)
- RibC, Riboflavin synthase (COG0307; EC 2.5.1.9): GEOBRER4_RS05990 (WP_185244640.1, 214 aa)
  2 6,7-dimethyl-8-(1-D-ribityl)lumazine + H(+) = 5-amino-6-(D-ribitylamino)uracil + riboflavin
- RibF1, FAD synthase (COG0196; EC 2.7.7.2): GEOBRER4_RS08355 (WP_185245003.1, 323 aa)
  FMN + ATP + H(+) = FAD + diphosphate
Not found in this genome: gch3 (COG2429), RibCA (COG1731), RifK (COG1339), RibL (COG0615)
